N-acetylmuramate degradation in Vibrio fortis

Class: Amino-sugar metabolism. Proteins placed by automatic annotation (unreviewed entries).

Member: N-acetylmuramic acid 6-phosphate etherase (EC 4.2.1.126). Genes: murQ (VFDL14_09630, A0A066URY6)
  N-acetyl-D-muramate 6-phosphate + H2O = N-acetyl-D-glucosamine 6-phosphate + (R)-lactate [RHEA:26410]
